# RNA biosynthesis > organelle machineries > RNA polymerase activities > plastid-encoded RNA polymerase (PEP) complex > regulatory co-factors

Organism: Galdieria sulphuraria
Source: MapMan bin assignment (Mercator4 X4, Ensembl Plants 39)

RNA biosynthesis > organelle machineries > RNA polymerase activities > plastid-encoded RNA polymerase (PEP) complex > regulatory co-factors > TAC13 component (1):
- Gasu_23670 (transcriptional antiterminator NusG)

Identifier: 15.9.1.2.3
Parent bin: RNA biosynthesis > organelle machineries > RNA polymerase activities > plastid-encoded RNA polymerase (PEP) complex
Child terms with annotated genes: RNA biosynthesis > organelle machineries > RNA polymerase activities > plastid-encoded RNA polymerase (PEP) complex > regulatory co-factors > TAC13 component (1)
